Organism: Actinidia chinensis
Source: MapMan bin assignment (PLAZA 5.0)

Genes assigned to this bin (1):
- Actinidia29144

MapMan bin: RNA biosynthesis > organelle machinery > RNA polymerase activities > plastid-encoded RNA polymerase (PEP) complex > essential co-factor components > component PAP6/FLN1
Identifier: 15.6.1.2.2.6
Parent bin: RNA biosynthesis > organelle machinery > RNA polymerase activities > plastid-encoded RNA polymerase (PEP) complex > essential co-factor components
